Organism: Hirschia baltica ATCC 49814. Proteins placed by automatic annotation (unreviewed entries).

Sub-pathway: succinyl-CoA from propanoyl-CoA
Step 1 of 3: propionyl-CoA carboxylase (EC 6.4.1.3). Genes: Hbal_1489 (C6XJ83), Hbal_2044 (C6XLC8)
  propanoyl-CoA + hydrogencarbonate + ATP = (S)-methylmalonyl-CoA + ADP + phosphate + H(+) [RHEA:23720]

Pathway: propanoyl-CoA degradation (metabolic intermediate metabolism) in Hirschia baltica ATCC 49814.
